Organism: Spirodela polyrhiza
Source: MapMan bin assignment (PLAZA 5.0)

Genes assigned to this bin (1):
- Spipo8G0028000

MapMan bin: RNA processing > organelle machinery > post-transcriptional gene expression regulation > plastidial RNA processing factor (PPR287)
Identifier: 16.11.5.6
Parent bin: RNA processing > organelle machinery > post-transcriptional gene expression regulation
